Cationic antimicrobial peptide (CAMP) resistance - Planococcus donghaensis
KEGG pathway pdg01503
Organism: Planococcus donghaensis (Prokaryotes > Bacteria > Bacilli > Planococcus)
Derived from the reference map by orthology, which does not show that the pathway is active here.
Class: Human Diseases > Drug resistance: antimicrobial

Cationic antimicrobial peptides (CAMPs) play an important role in host defense against microbial infection and are key components of the innate immune response. These are found among all classes of life ranging from prokaryotes to humans. In addition to the natural peptides, thousands of synthetic variants have been produced. CAMPs weaken the integrity of the bacterial inner and outer membranes and subsequently kill bacterial cells. On the other hand, bacteria have developed a number of mechanisms against CAMPs. These resistance mechanisms include decreased affinity to CAMPs by substitution of anionic cell surface constituents with cationic molecules; biosynthesis and crosslinking of cell envelope components; external trapping mechanisms that bind or neutralize the CAMPs by direct secretion of proteins, or the release of CAMPs binding molecules from the host cell surface; membrane efflux pumps; and production of peptidases.

Genes:
* BCM40_03380: N-acetylmuramoyl-L-alanine amidase [K01448; EC 3.5.1.28]
* BCM40_09345: N-acetylmuramoyl-L-alanine amidase [K01448; EC 3.5.1.28]
* BCM40_11095: N-acetylmuramoyl-L-alanine amidase [K01448; EC 3.5.1.28]
* BCM40_04910: MFS transporter [K18138]
